Butanoate metabolism in Actinospica robiniae DSM 44927
Subsystem of EMBL GEMs Actinospica robiniae DSM 44927, a genome-scale metabolic model of Actinospica robiniae DSM 44927. It holds 4 reactions and 2 genes.
The model file names no subsystems; reactions are grouped by the subsystem or pathway that their identifiers have in BiGG, VMH, KEGG or MetaCyc, so a group may be only a fragment of its pathway.

1. R R  butanediol dehydrogenase (BTDD_RR), EC 1.1.1.4
   NAD+ + R R 2 3 Butanediol <=> H+ + NADH + R Acetoin  (cytosol)
   Genes: WP_084315989.1

2. Acetoin dehydrogenase (ACTD), EC 1.1.1.303
   NAD+ + R Acetoin => H+ + NADH + Diacetyl  (cytosol)
   Genes: WP_034263363.1

3. Acetoin dehydrogenase (ACTDa)
   NADP+ + R Acetoin => H+ + NADPH + Diacetyl  (cytosol)
   Genes: WP_034263363.1

4. HCO3 equilibration reaction (HCO3E), EC 4.2.1.1
   CO2 + H2O <=> H+ + Bicarbonate  (cytosol)
   Genes: none (spontaneous)